# Predicted complex FBXW4-PFDN5-VBP1
Organism: Homo sapiens
Complex Portal accession: CPX-15787

Components:
FBXW4 (F-box/WD repeat-containing protein 4, UniProt P57775)
VBP1 (Prefoldin subunit 3, UniProt P61758)
PFDN5 (Prefoldin subunit 5, UniProt Q99471)

hu.MAP: huMAP3_06614.1
Evidence: machine learning method evidence used in automatic assertion (ECO:0008004)